L-arginine biosynthesis in Saccharothrix australiensis

Class: Amino-acid biosynthesis. Proteins placed by automatic annotation (unreviewed entries).

Sub-pathway: N(2)-acetyl-L-ornithine from L-glutamate
Step 1 of 4: amino-acid N-acetyltransferase (EC 2.3.1.1); glutamate N-acetyltransferase (EC 2.3.1.35). Genes: argJ (C8E97_5333, A0A495W734)
  L-glutamate + acetyl-CoA = N-acetyl-L-glutamate + CoA + H(+) [RHEA:24292]
  N(2)-acetyl-L-ornithine + L-glutamate = N-acetyl-L-glutamate + L-ornithine [RHEA:15349]
Step 2 of 4: acetylglutamate kinase (EC 2.7.2.8). Genes: argB (C8E97_5332, A0A495W5I5)
  N-acetyl-L-glutamate + ATP = N-acetyl-L-glutamyl 5-phosphate + ADP [RHEA:14629]
Step 3 of 4: N-acetyl-gamma-glutamyl-phosphate reductase (EC 1.2.1.38). Genes: argC (C8E97_5334, A0A495W4M3)
  N-acetyl-L-glutamate 5-semialdehyde + phosphate + NADP(+) = N-acetyl-L-glutamyl 5-phosphate + NADPH + H(+) [RHEA:21588]
Step 4 of 4: acetylornithine transaminase (EC 2.6.1.11). Genes: argD (C8E97_5331, A0A495W7K7)
  N(2)-acetyl-L-ornithine + 2-oxoglutarate = N-acetyl-L-glutamate 5-semialdehyde + L-glutamate [RHEA:18049]

Sub-pathway: carbamoyl phosphate from bicarbonate
Step 1 of 1: carbamoyl-phosphate synthase (glutamine-hydrolyzing) (EC 6.3.5.5). Genes: carA (C8E97_5100, A0A495W3V6)
  hydrogencarbonate + L-glutamine + 2 ATP + H2O = carbamoyl phosphate + L-glutamate + 2 ADP + phosphate + 2 H(+) [RHEA:18633]
  L-glutamine + H2O = L-glutamate + NH4(+) [RHEA:15889]
Step 1 of 1: carbamoyl-phosphate synthase (glutamine-hydrolyzing) (EC 6.3.5.5); carbamoyl-phosphate synthase (ammonia) (EC 6.3.4.16). Genes: carB (C8E97_5099, A0A495W5K3)
  hydrogencarbonate + L-glutamine + 2 ATP + H2O = carbamoyl phosphate + L-glutamate + 2 ADP + phosphate + 2 H(+) [RHEA:18633]
  hydrogencarbonate + NH4(+) + 2 ATP = carbamoyl phosphate + 2 ADP + phosphate + 2 H(+) [RHEA:18029]

Sub-pathway: L-arginine from L-ornithine and carbamoyl phosphate
Step 2 of 3: argininosuccinate synthase (EC 6.3.4.5). Genes: argG (C8E97_3958, A0A495W104)
  L-citrulline + L-aspartate + ATP = 2-(N(omega)-L-arginino)succinate + AMP + diphosphate + H(+) [RHEA:10932]
Step 3 of 3: argininosuccinate lyase (EC 4.3.2.1). Genes: argH (C8E97_5327, A0A495W675)
  2-(N(omega)-L-arginino)succinate = fumarate + L-arginine [RHEA:24020]

Not placed at a step:
Other members. Genes: argR (C8E97_5329, A0A495W4J4)
